Redox homeostasis > glutathione-based redox regulation
Aquilegia oxysepala, MapMan bin assignment (PLAZA 5.0)

Identifier: 10.3
Parent bin: Redox homeostasis
Child terms with annotated genes: Redox homeostasis > glutathione-based redox regulation > glutathione biosynthesis (3); Redox homeostasis > glutathione-based redox regulation > glutathione degradation (6); Redox homeostasis > glutathione-based redox regulation > glutathione S-transferase activities (47)

Redox homeostasis > glutathione-based redox regulation > glutathione biosynthesis (3):
Aqoxy5G00559, Aqoxy7G00341, Aqoxy2G03198

Redox homeostasis > glutathione-based redox regulation > glutathione degradation (6):
Aqoxy6G00185, Aqoxy4G02972, Aqoxy7G02667, Aqoxy2G01413, Aqoxy4G03125, Aqoxy2G01407

Redox homeostasis > glutathione-based redox regulation > glutathione S-transferase activities (47):
Aqoxy7G00349, Aqoxy2G01907, Aqoxy4G00449, Aqoxy470s001, Aqoxy5G01638, Aqoxy6G02898, Aqoxy5G00707, Aqoxy3G04115, Aqoxy291s001, Aqoxy1G01564, Aqoxy6G00307, Aqoxy4G00388, Aqoxy7G00352, Aqoxy2G01917, Aqoxy2G01918, Aqoxy4G00409, Aqoxy3G01527, Aqoxy6G00675, Aqoxy5G01655, Aqoxy1G01683, Aqoxy6G02897, Aqoxy4G00411, Aqoxy3G01528, Aqoxy4G00410, Aqoxy3G03230,
Aqoxy6G00007, Aqoxy6G02905, Aqoxy6G01909, Aqoxy3G03374, Aqoxy2G01485, Aqoxy3G04168, Aqoxy4G00408, Aqoxy7G00351, Aqoxy7G01975, Aqoxy6G02904, Aqoxy5G01639, Aqoxy3G02474, Aqoxy6G02902_Aqoxy6G02903, Aqoxy5G00080, Aqoxy3G02475, Aqoxy3G03229, Aqoxy2G03014, Aqoxy5G00525, Aqoxy1G01682, Aqoxy6G02899, Aqoxy6G02794, Aqoxy1G01681
